Organism: Bradyrhizobium macuxiense. Proteins placed by automatic annotation (unreviewed entries).

Sub-pathway: ADP-L-glycero-beta-D-manno-heptose from D-glycero-beta-D-manno-heptose 7-phosphate
Step 1 of 4: D-glycero-beta-D-manno-heptose-7-phosphate kinase (EC 2.7.1.167); D-glycero-beta-D-manno-heptose 1-phosphate adenylyltransferase (EC 2.7.7.70). Genes: hldE (FBZ93_107256, A0A560LUW1)
  D-glycero-beta-D-manno-heptose 7-phosphate + ATP = D-glycero-beta-D-manno-heptose 1,7-bisphosphate + ADP + H(+) [RHEA:27473]
  D-glycero-beta-D-manno-heptose 1-phosphate + ATP + H(+) = ADP-D-glycero-beta-D-manno-heptose + diphosphate [RHEA:27465]
Step 3 of 4: D-glycero-beta-D-manno-heptose 1-phosphate adenylyltransferase (EC 2.7.7.70); D-glycero-beta-D-manno-heptose-7-phosphate kinase (EC 2.7.1.167). Genes: hldE (AS156_31245, A0A120FR41), hldE (FBZ93_12294, A0A560KVQ4)
  D-glycero-beta-D-manno-heptose 1-phosphate + ATP + H(+) = ADP-D-glycero-beta-D-manno-heptose + diphosphate [RHEA:27465]
  D-glycero-beta-D-manno-heptose 7-phosphate + ATP = D-glycero-beta-D-manno-heptose 1,7-bisphosphate + ADP + H(+) [RHEA:27473]
Step 4 of 4: ADP-glyceromanno-heptose 6-epimerase (EC 5.1.3.20). Genes: hldD (AS156_31240, A0A109K2I3), hldD (FBZ93_107255, A0A560LP56)
  ADP-D-glycero-beta-D-manno-heptose = ADP-L-glycero-beta-D-manno-heptose [RHEA:17577]

Pathway: ADP-L-glycero-beta-D-manno-heptose biosynthesis (nucleotide-sugar biosynthesis) in Bradyrhizobium macuxiense.
